Tetrahydrofolate interconversion in Natronolimnobius baerhuensis

Class: One-carbon metabolism. Proteins placed by automatic annotation (unreviewed entries).

Member: glycine hydroxymethyltransferase (EC 2.1.2.1). Genes: glyA (B2G88_05015, A0A202ED09)
  (6R)-5,10-methylene-5,6,7,8-tetrahydrofolate + glycine + H2O = (6S)-5,6,7,8-tetrahydrofolate + L-serine [RHEA:15481]
Member: methenyltetrahydrofolate cyclohydrolase (EC 3.5.4.9); methylenetetrahydrofolate dehydrogenase (NADP(+)) (EC 1.5.1.5). Genes: folD (B2G88_05000, A0A202ED33)
  (6R)-5,10-methenyltetrahydrofolate + H2O = (6R)-10-formyltetrahydrofolate + H(+) [RHEA:23700]
  (6R)-5,10-methylene-5,6,7,8-tetrahydrofolate + NADP(+) = (6R)-5,10-methenyltetrahydrofolate + NADPH [RHEA:22812]
